L-proline biosynthesis III

Organism: Camptotheca acuminata
Source: CacuminataCyc enzyme list, placed on PMN pathways by enzyme name (computationally predicted pathway/genome database)

Reactions in order:
1. L-glutamate + ATP => γ-L-glutamyl 5-phosphate + ADP (EC 2.7.2.11; GLUTKIN-RXN)
   enzyme: glutamate 5-kinase, encoded by CACGENE24958, CACGENE25371
2. γ-L-glutamyl 5-phosphate + NADPH + H+ => L-glutamate 5-semialdehyde + phosphate + NADP+ (EC 1.2.1.41; GLUTSEMIALDEHYDROG-RXN)
   enzyme: glutamate-5-semialdehyde dehydrogenase, encoded by CACGENE24958, CACGENE25371
3. L-ornithine + 2-oxoglutarate => L-glutamate + L-glutamate 5-semialdehyde (EC 2.6.1.13; ORNITHINE-GLU-AMINOTRANSFERASE-RXN)
   enzyme: ornithine aminotransferase, encoded by CACGENE23109
4. L-glutamate 5-semialdehyde <=> H+ + H2O + (S)-1-pyrroline-5-carboxylate (SPONTPRO-RXN; spontaneous)
   follows step 2
5. (S)-1-pyrroline-5-carboxylate + NAD(P)H + 2 H+ => L-proline + NAD(P)+ (EC 1.5.1.2; PYRROLINECARBREDUCT-RXN)
   enzyme: pyrroline-5-carboxylate reductase, encoded by CACGENE21311

Genes (4): CACGENE24958, CACGENE25371, CACGENE23109, CACGENE21311

Identifier: PWY-3341
Pathway class: L-proline Biosynthesis
Evidence in the reference record: experimental
References: PMID 8022935, 1384052, 9576796, 8103048, 15032841, 12602867, 14742440

Summary (from the reference record of this pathway):
In addition to be a major constituent of proteins, proline also acts as an osmotic protectant in bacteria, plants and animals that are under osmotic stress. In Arabidopsis, proline can account for up to 20% of the free amino acid pool after salt stress[PMID 8022935]. There are two alternative routes in proline biosynthesis in higher plants: the ornithine and the glutamate pathways. It is also known that, as in plants, both ornithine and glutamate are precursors of proline biosynthesis in microorganisms and mammals. The plant glutamate pathway differs from that in bacteria and human. In bacteria and human, the conversion of glutamate to glutamate-5-semialdehyde (GSA) is catalyzed by two enzymes via two consecutive reactions, whereas, in higher plants the conversion is catalyzed by a bi-functional enzyme in a single reaction[PMID 1384052]. Many research activities have been devoted to understand the relative contributions of the two alternative pathways to the increased proline accumulations under stress. Measurement of free proline content and gene expression and enzyme activity levels from salt-stress treated plants[PMID 9576796] showed that in young Arabidopsis plants, both the ornithine and the glutamate pathways contribute to the increase of proline level during osmotic stress, whereas, in adult plants, only the glutamate pathway plays an important role in proline accumulation. The decreased ornithine aminotransferase (OAT) and increased pyrroline-5-carboxylate synthetase (P5CS) transcripts level in salt-stressed month bean plants suggested that the glutamate pathway is the major contributor in proline accumulation upon osmotic stress[PMID 8103048]. The same study also found that the glutamate pathway is upregulated under nitrogen limitation, whereas, the ornithine pathway is prominent under high nitrogen input. Studies of transcripts level of P5CS and OAT and their correlations with the free proline content in Medicago, however, suggested that both the ornithine and the glutamate pathways contribute to the osmotic stress-induced proline accumulation[PMID 15032841]. Abscisic acid (ABA) and salt stress stimulate proline biosynthesis in plants[PMID 12602867]. On the other hand, phospholipase D (PLD) was shown a negative regulator of proline biosynthesis in Arabidopsis thaliana[PMID 14742440]. The first reaction catalyzed by P5CS is the rate-limiting step. P5CS is primarily regulated at the transcriptional level[PMID 9351242].
